L-tryptophan biosynthesis in Aureimonas ureilytica

Class: Amino-acid biosynthesis. Proteins placed by automatic annotation (unreviewed entries).

Sub-pathway: L-tryptophan from chorismate
Step 1 of 5: anthranilate synthase (EC 4.1.3.27). Genes: NS365_18730 (A0A175RHW5)
  chorismate + L-glutamine = anthranilate + pyruvate + L-glutamate + H(+) [RHEA:21732]
Step 2 of 5: anthranilate phosphoribosyltransferase (EC 2.4.2.18). Genes: trpD (NS365_00790, A0A147DBH9), trpD (NS365_21600, A0A175RGP6)
  N-(5-phospho-beta-D-ribosyl)anthranilate + diphosphate = 5-phospho-alpha-D-ribose 1-diphosphate + anthranilate [RHEA:11768]
Step 3 of 5: phosphoribosylanthranilate isomerase (EC 5.3.1.24). Genes: trpF (NS365_14985, A0A175RLE7)
  N-(5-phospho-beta-D-ribosyl)anthranilate = 1-(2-carboxyphenylamino)-1-deoxy-D-ribulose 5-phosphate [RHEA:21540]
Step 4 of 5: indole-3-glycerol-phosphate synthase (EC 4.1.1.48). Genes: trpC (NS365_00795, A0A147DC05)
  1-(2-carboxyphenylamino)-1-deoxy-D-ribulose 5-phosphate + H(+) = (1S,2R)-1-C-(indol-3-yl)glycerol 3-phosphate + CO2 + H2O [RHEA:23476]
Step 5 of 5: tryptophan synthase (EC 4.2.1.20). Genes: trpB (NS365_14980, A0A175RNH5), trpA (NS365_14970, A0A175RNR0)
  (1S,2R)-1-C-(indol-3-yl)glycerol 3-phosphate + L-serine = D-glyceraldehyde 3-phosphate + L-tryptophan + H2O [RHEA:10532]
